Organism: Solanum lycopersicum
Source: MapMan bin assignment (PLAZA 5.0)

Genes assigned to this bin (5):
- LOC101244126 (probable sodium/metabolite cotransporter BASS1, chloroplastic)
- LOC101244790 (probable sodium/metabolite cotransporter BASS6, chloroplastic)
- LOC101266486 (probable sodium/metabolite cotransporter BASS1, chloroplastic)
- LOC544309 (anion:sodium symporter)
- Solyc09g055940.3

MapMan bin: Solute transport > carrier-mediated transport > BART superfamily > BASS family > 2-keto acid transporter (BAT)
Identifier: 24.2.5.1.1
Parent bin: Solute transport > carrier-mediated transport > BART superfamily > BASS family
